One subsystem of KBase model GCF_001652565.1, a genome-scale metabolic model of Shinella sp. HZN7: 5 reactions and 7 genes.
The model file names no subsystems; reactions are grouped by the subsystem or pathway that their identifiers have in BiGG, VMH, KEGG or MetaCyc, so a group may be only a fragment of its pathway.

- UDP-glucose <=> UDP-galactose in the cytosol. UDPglucose 4-epimerase (EC 5.1.3.2), encoded by shn_RS27695 and shn_RS00885 and shn_RS22915. KEGG R00291.
- UDP-galactose <=> UDP-D-galacto-1,4-furanose in the cytosol. UDP-D-galactopyranose furanomutase (EC 5.4.99.9), encoded by shn_RS01650. KEGG R00505.
- ATP + 2-Dehydro-3-deoxy-D-galactonate <=> ADP + H+ + 2-Dehydro-3-deoxy-D-galactonate 6-phosphate in the cytosol. ATP:2-dehydro-3-deoxy-galactonokinase (EC 2.7.1.178, 2.7.1.58), encoded by shn_RS03765. KEGG R03387.
- 2-Dehydro-3-deoxy-D-galactonate 6-phosphate <=> Pyruvate + Glyceraldehyde3-phosphate in the cytosol. 2-dehydro-3-deoxy-D-galactonate-6-phosphate D-glyceraldehyde-3-phosphate-lyase (pyruvate-forming) (EC 4.1.2.21, 4.1.2.55), encoded by shn_RS03760. KEGG R01064.
- D-Tagatose 1,6-biphosphate <=> Glycerone-phosphate + Glyceraldehyde3-phosphate in the cytosol. D-tagatose 1,6-bisphosphate D-glyceraldehyde-3-phosphate-lyase (glycerone-phosphate-forming) (EC 4.1.2.40), encoded by shn_RS28780. KEGG R01069.

Subsystem: Galactose metabolism